Non-homologous end-joining - Trichinella spiralis
KEGG pathway tsp03450
Organism: Trichinella spiralis (Eukaryotes > Animals > other Ecdysozoa > Nematodes)
Projected from a reference pathway through KEGG orthologs, so not all of it need apply to this organism.
Class: Genetic Information Processing > Replication and repair

Genes
- Tsp_07593: putative Ku70/Ku80 beta-barrel domain protein [K10885]
- Tsp_04181: artemis protein [K10887; EC 3.1.-.-]
- Tsp_00850: hypothetical protein [K06642; EC 2.7.11.1]
- Tsp_01603: DNA polymerase lambda [K03512; EC 2.7.7.7, 4.2.99.-]
- Tsp_10986: DNA ligase 4 [K10777; EC 6.5.1.1]
- Tsp_12012: double-strand break repair protein MRE11A [K10865]
- Tsp_05685: flap endonuclease 1a [K04799; EC 3.1.-.-]
